# Circadian rhythm - fly - Pongo abelii (Sumatran orangutan)
KEGG pathway pon04711
Organism: Pongo abelii (Sumatran orangutan) (Eukaryotes > Animals > Mammals > Primates)
Genes are placed on KEGG's reference pathway by orthology. The organism may not use every step.
Class: Organismal Systems > Environmental adaptation

## Interactions and regulation (reference wiring, genes placed by orthology)
- Key: -> activation, -| inhibition, => induced expression, =| repressed expression, --- binding, -+- dissociation, ..> indirect effect, -/- lost interaction, ... state change.
- CSNK1E phosphorylates PER2
- PER2 -> the complex of CSNK1E + PER2
- the complex of CSNK1E + PER2 ... the complex of CSNK1E + PER2
- the complex of CSNK1E + PER2 ... the complex of CSNK1E + PER2
- the complex of CSNK1E + PER2 -| the complex of BMAL1 + CLOCK
- the complex of BMAL1 + CLOCK => PER2; HLF
- HLF => CLOCK; BMAL1
- the complex of LSM12 + ATXN2/ATXN2L -> PER2 (indirect effect)

## Genes
- CLOCK (100172630): circadian locomoter output cycles protein kaput [K02223; EC 2.3.1.48]
- BMAL1 (100173916): aryl hydrocarbon receptor nuclear translocator-like protein 1 [K02296]
- PER2 (100433863): period circadian protein 2 [K02633]
- GSK3B (100447772): glycogen synthase kinase-3 beta isoform X1 [K03083; EC 2.7.11.26]
- CSNK1E (100447547): casein kinase I isoform X2 [K08960; EC 2.7.11.1]
- HLF (100171535): hepatic leukemia factor [K09057]
- ATXN2 (100433569): ataxin-2 [K23625]
- ATXN2L (100454124): ataxin-2 [K23625]
- LSM12 (100172578): protein LSM12 [K23643]
